Glutathione metabolism in Candidatus Filomicrobium marinum
Subsystem of KBase model GCF_000981545.1, a genome-scale metabolic model of Candidatus Filomicrobium marinum. It holds 5 reactions and 10 genes.
The model file names no subsystems; reactions are grouped by the subsystem or pathway that their identifiers have in BiGG, VMH, KEGG or MetaCyc, so a group may be only a fragment of its pathway.

1. gamma-L-Glutamyl-L-cysteine:glycine ligase (ADP-forming) (rxn00351_c0), EC 6.3.2.3
   ATP + Glycine + gamma-Glutamylcysteine => ADP + Phosphate + GSH + H+  (cytosol)
   Genes: YBN1229_RS03825
   KEGG R00497

2. glutathione gamma-glutamylaminopeptidase (rxn00350_c0), EC 2.3.2.2, 3.4.19.13
   H2O + GSH <=> L-Glutamate + Cys-Gly  (cytosol)
   Genes: YBN1229_RS13395 and YBN1229_RS18425
   KEGG R00494

3. L-Glutamate:L-cysteine gamma-ligase (ADP-forming) (rxn00646_c0), EC 6.3.2.2
   ATP + L-Glutamate + L-Cysteine => ADP + Phosphate + H+ + gamma-Glutamylcysteine  (cytosol)
   Genes: YBN1229_RS00805
   KEGG R00894

4. L-cysteinylglycine dipeptidase (rxn00650_c0), EC 3.4.11.1, 3.4.11.2, 3.4.11.23
   H2O + Cys-Gly <=> Glycine + L-Cysteine  (cytosol)
   Genes: (YBN1229_RS04160 and YBN1229_RS17930) or YBN1229_RS14335 or YBN1229_RS15710 or YBN1229_RS08825
   KEGG R00899

5. glutathione:NADP+ oxidoreductase (rxn00086_c0), EC 1.6.4.2, 1.8.1.7
   NADP + 2 GSH <=> NADPH + H+ + Oxidized glutathione  (cytosol)
   Genes: YBN1229_RS15125
   KEGG R00115